Peptidoglycan biosynthesis in Bacteroides sartorii (metagenomic species pangenome msp_0971)
Subsystem of Gut microbiome atlas model msp_0971, a genome-scale metabolic model of Bacteroides sartorii (metagenomic species pangenome msp_0971). It holds 7 reactions.
The model file names no subsystems; reactions are grouped by the subsystem or pathway that their identifiers have in BiGG, VMH, KEGG or MetaCyc, so a group may be only a fragment of its pathway.

1. UDP-N-acetylmuramoyl-L-alanyl-D-glutamyl-L-lysine:alanyl-D-alanine (rxn03140), EC 6.3.2.10
   ATP + Ala-Ala + UDP-N-acetylmuramoyl-L-alanyl-D-glutamyl-L-lysine -> ADP + Phosphate + H+ + UDP-N-acetylmuramoyl-L-alanyl-D-glutamyl-L-lysyl-D-alanyl-D-alanine  (cytosol)

2. UDP-N-acetylmuramoyl-L-alanyl-D-glutamyl-L-lysine:alanyl-D-alanine (rxn03141), EC 6.3.2.10
   ATP + Ala-Ala + UDP-N-acetylmuramoyl-L-alanyl-gamma-D-glutamyl-L-lysine -> ADP + Phosphate + H+ + UDPMurAc(oyl-L-Ala-D-gamma-Glu-L-Lys-D-Ala-D-Ala)  (cytosol)

3. Undecaprenyl-diphosphate phosphohydrolase (rxn03901), EC 3.6.1.27
   H2O + Bactoprenyl diphosphate -> Phosphate + H+ + Undecaprenylphosphate  (cytosol)

4. UDPMurAc(oyl-L-Ala-D-gamma-Glu-L-Lys-D-Ala-D-Ala):undecaprenyl- (rxn03904), EC 2.7.8.13
   Undecaprenylphosphate + UDP-N-acetylmuramoyl-L-alanyl-D-glutamyl-6-carboxy-L-lysyl-D-alanyl- D-alanine <-> UMP + Undecaprenyl-diphospho-N-acetylmuramoyl-L-alanyl-D-glutamyl-meso-2-6-diaminopimeloyl-D-alanyl-D-alanine  (cytosol)

5. UDP-N-acetylglucosamine-N-acetylmuramyl-(pentapeptide)pyrophosphoryl-undecaprenol N-acetylglucosamine transferase (rxn03408), EC 2.4.1.227
   UDP-N-acetylglucosamine + Undecaprenyl-diphospho-N-acetylmuramoyl-L-alanyl-D-glutamyl-meso-2-6-diaminopimeloyl-D-alanyl-D-alanine <-> UDP + Undecaprenyl-diphospho-N-acetylmuramoyl--N-acetylglucosamine-L-ala-D-glu-meso-2-6-diaminopimeloyl-D-ala-D-ala  (cytosol)

6. UDP-N-acetylglucosamine-N-acetylmuramyl-(pentapeptide)pyrophosphoryl-undecaprenol N-acetylglucosamine transferase (rxn03933), EC 2.4.1.227
   UDP-N-acetylglucosamine + MurAc(oyl-L-Ala-D-gamma-Glu-L-Lys-D-Ala-D-Ala)-diphospho- undecaprenol <-> UDP + Undecaprenyl-diphospho-N-acetylmuramoyl-(N-acetylglucosamine)-L-alanyl-gamma-D-glutamyl-L-lysyl-D-alanyl-D-alanine  (cytosol)

7. Undecaprenyl-diphospho-N-acetylmuramoyl-(N-acetylglucosamine)- (rxn03407), EC 6.3.1.2
   ATP + NH3 + Undecaprenyl-diphospho-N-acetylmuramoyl-(N-acetylglucosamine)-L-alanyl-gamma-D-glutamyl-L-lysyl-D-alanyl-D-alanine -> ADP + Phosphate + H+ + Undecaprenyl-diphospho-N-acetylmuramoyl-(N-acetylglucosamine)-L-alanyl-D-isoglutaminyl-L-lysyl-D-alanyl-D-alanine  (cytosol)